One subsystem of Gut microbiome atlas model msp_0796, a genome-scale metabolic model of unclassified Clostridiales 4 (metagenomic species pangenome msp_0796): 11 reactions.
The model file names no subsystems; reactions are grouped by the subsystem or pathway that their identifiers have in BiGG, VMH, KEGG or MetaCyc, so a group may be only a fragment of its pathway.

- 2 Pyruvate + H+ → CO2 + ALCTT in the cytosol. 2-Acetolactate pyruvate-lyase (carboxylating) (EC 2.2.1.6, 4.1.3.18), no gene assigned.
- NADPH + H+ + ALCTT → NADP + 2,3-Dihydroxy-isovalerate in the cytosol. 2,3-Dihydroxy-3-methylbutanoate:NADP+ oxidoreductase (isomerizing) (EC 1.1.1.86), no gene assigned.
- 2,3-Dihydroxy-isovalerate → H2O + 3-Methyl-2-oxobutanoate in the cytosol. 2,3-Dihydroxy-3-methylbutanoate hydro-lyase (EC 4.2.1.9), no gene assigned.
- NADPH + H+ + 2-Dehydropantoate → NADP + Pantoate in the cytosol. (R)-Pantoate:NADP+ 2-oxidoreductase (EC 1.1.1.169), no gene assigned.
- ATP + Pantetheine → ADP + Phosphopantetheine in the cytosol. ATP:pantothenate 4'-phosphotransferase (EC 2.7.1.33, 2.7.1.34), no gene assigned.
- ATP + Phosphopantetheine ⇌ PPi + Dephospho-CoA in the cytosol. ATP:pantetheine-4'-phosphate adenylyltransferase (EC 2.7.7.3), no gene assigned.
- ATP + Dephospho-CoA → ADP + CoA in the cytosol. ATP:dephospho-CoA 3'-phosphotransferase (EC 2.7.1.24), no gene assigned.
- ATP + N-Pantothenoylcysteine ⇌ ADP + (R)-4'-Phosphopantothenoyl-L-cysteine in the cytosol. ATP:pantothenate 4'-phosphotransferase (EC 2.7.1.33), no gene assigned.
- H+ + (R)-4'-Phosphopantothenoyl-L-cysteine → CO2 + Phosphopantetheine in the cytosol. N-[(R)-4'-Phosphopantothenoyl]-L-cysteine carboxy-lyase (EC 4.1.1.36), no gene assigned.
- CoA + apo-ACP → Adenosine 3-5-bisphosphate + ACP in the cytosol. CoA:apo-[acyl-carrier-protein] pantetheinephosphotransferase (EC 2.7.8.7), no gene assigned.
- ATP + PAN → ADP + 4-phosphopantothenate in the cytosol. ATP:pantothenate 4'-phosphotransferase (EC 2.7.1.33), no gene assigned.

Subsystem: Pantothenate and CoA biosynthesis